Ribosome - Onychostruthus taczanowskii (white-rumped snowfinch)
KEGG pathway otc03010
Organism: Onychostruthus taczanowskii (white-rumped snowfinch) (Eukaryotes > Animals > Birds > Passeriformes)
Derived from the reference map by orthology, which does not show that the pathway is active here.
Class: Genetic Information Processing > Translation

## Genes
- 121342500: large subunit 5.8S ribosomal RNA [K01986]
- MRPL1 (121348193): large subunit ribosomal protein L1 [K02863]
- MRPL10 (121334843): large subunit ribosomal protein L10 [K02864]
- RPL10A (121347966): large subunit ribosomal protein L10Ae [K02865]
- 121332593: large subunit ribosomal protein L10e [K02866]
- RPL11 (121342788): large subunit ribosomal protein L11e [K02868]
- RPL12 (121337142): large subunit ribosomal protein L12e [K02870]
- MRPL13 (121337427): large subunit ribosomal protein L13 [K02871]
- RPL13A (121345398): large subunit ribosomal protein L13Ae [K02872]
- RPL13 (121333802): large subunit ribosomal protein L13e [K02873]
- MRPL14 (121335892): large subunit ribosomal protein L14 [K02874]
- RPL14 (121337673): large subunit ribosomal protein L14e [K02875]
- MRPL15 (121340148): large subunit ribosomal protein L15 [K02876]
- RPL15 (121339553): large subunit ribosomal protein L15e [K02877]
- MRPL16 (121339807): large subunit ribosomal protein L16 [K02878]
- MRPL17 (121343726): large subunit ribosomal protein L17 [K02879]
- RPL17 (121346107): large subunit ribosomal protein L17e [K02880]
- MRPL18 (121346128): large subunit ribosomal protein L18 [K02881]
- RPL18A (121339473): large subunit ribosomal protein L18Ae [K02882]
- MRPL19 (121345012): large subunit ribosomal protein L19 [K02884]
- RPL19 (121347544): large subunit ribosomal protein L19e [K02885]
- MRPL2 (121337890): large subunit ribosomal protein L2 [K02886]
- MRPL20 (121343869): large subunit ribosomal protein L20 [K02887]
- MRPL21 (121334754): large subunit ribosomal protein L21 [K02888]
- RPL21 (121341977): large subunit ribosomal protein L21e [K02889]
- MRPL22 (121332267): large subunit ribosomal protein L22 [K02890]
- RPL22L1 (121336504): large subunit ribosomal protein L22e [K02891]
- RPL22 (121344056): large subunit ribosomal protein L22e [K02891]
- MRPL23 (121341562): large subunit ribosomal protein L23 [K02892]
- RPL23A (121345838): large subunit ribosomal protein L23Ae [K02893]
- RPL23 (121347713): large subunit ribosomal protein L23e [K02894]
- MRPL24 (121332128): large subunit ribosomal protein L24 [K02895]
- RSL24D1 (121343625): large subunit ribosomal protein L24e [K02896]
- RPL24 (121345436): large subunit ribosomal protein L24e [K02896]
- RPL26L1 (121332536): large subunit ribosomal protein L26e [K02898]
- MRPL27 (121338309): large subunit ribosomal protein L27 [K02899]
- RPL27A (121341477): large subunit ribosomal protein L27Ae [K02900]
- RPL27 (121347617): large subunit ribosomal protein L27e [K02901]
- MRPL28 (121334597): large subunit ribosomal protein L28 [K02902]
- RPL28 (121346599): large subunit ribosomal protein L28e [K02903]
- RPL29 (121347425): large subunit ribosomal protein L29e [K02905]
- MRPL3 (121337679): large subunit ribosomal protein L3 [K02906]
- MRPL30 (121343167): large subunit ribosomal protein L30 [K02907]
- RPL30 (121340323): large subunit ribosomal protein L30e [K02908]
- RPL31 (121343121): large subunit ribosomal protein L31e [K02910]
- MRPL32 (121333577): large subunit ribosomal protein L32 [K02911]
- RPL32 (121347111): large subunit ribosomal protein L32e [K02912]
- MRPL33 (121340628): large subunit ribosomal protein L33 [K02913]
- MRPL34 (121342689): large subunit ribosomal protein L34 [K02914]
- RPL34 (121331389): large subunit ribosomal protein L34e [K02915]
- MRPL35 (121335029): large subunit ribosomal protein L35 [K02916]
- RPL35A (121336640): large subunit ribosomal protein L35Ae [K02917]
- RPL35 (121336954): large subunit ribosomal protein L35e [K02918]
- MRPL36 (121337795): large subunit ribosomal protein L36 [K02919]
- RPL36 (121345883): large subunit ribosomal protein L36e [K02920]
- RPL37A (121337374): large subunit ribosomal protein L37Ae [K02921]
- RPL37 (121334120): large subunit ribosomal protein L37e [K02922]
- RPL38 (121338326): large subunit ribosomal protein L38e [K02923]
- RPL39 (121331735): large subunit ribosomal protein L39e [K02924]
- RPL3L (121334517): large subunit ribosomal protein L3e [K02925]
- RPL3 (121342467): large subunit ribosomal protein L3e [K02925]
- MRPL4 (121337886): large subunit ribosomal protein L4 [K02926]
- UBA52 (121347177): ubiquitin-60S ribosomal protein L40 [K02927]
- RPL36A (121331769): large subunit ribosomal protein L44e [K02929]
- RPL4 (121343314): large subunit ribosomal protein L4e [K02930]
- RPL5 (121344949): 60S ribosomal protein L5 [K02932]
- RPL6 (121338978): large subunit ribosomal protein L6e [K02934]
- MRPL12 (121338451): large subunit ribosomal protein L7/L12 [K02935]
- RPL7A (121337131): large subunit ribosomal protein L7Ae [K02936]
- RPL7 (121340275): large subunit ribosomal protein L7e [K02937]
- RPL8 (121333408): large subunit ribosomal protein L8e [K02938]
- MRPL9 (121338562): large subunit ribosomal protein L9 [K02939]
- RPL9 (121334965): large subunit ribosomal protein L9e [K02940]
- RPLP0 (121344401): large subunit ribosomal protein LP0 [K02941]
- RPLP1 (121344651): large subunit ribosomal protein LP1 [K02942]
- RPLP2 (121344873): large subunit ribosomal protein LP2 [K02943]
- MRPS10 (121340713): small subunit ribosomal protein S10 [K02946]
- RPS10 (121347933): small subunit ribosomal protein S10e [K02947]
- MRPS11 (121343360): small subunit ribosomal protein S11 [K02948]
- RPS11 (121334241): small subunit ribosomal protein S11e [K02949]
- MRPS12 (121339784): small subunit ribosomal protein S12 [K02950]
- RPS12 (121346228): small subunit ribosomal protein S12e [K02951]
- RPS13 (121341471): small subunit ribosomal protein S13e [K02953]
- MRPS14 (121344284): small subunit ribosomal protein S14 [K02954]
- RPS14 (121332556): small subunit ribosomal protein S14e [K02955]
- MRPS15 (121342923): small subunit ribosomal protein S15 [K02956]
- RPS15A (121334376): small subunit ribosomal protein S15Ae [K02957]
- RPS15 (121341798): small subunit ribosomal protein S15e [K02958]
- MRPS16 (121344060): small subunit ribosomal protein S16 [K02959]
- RPS16 (121338612): small subunit ribosomal protein S16e [K02960]
- MRPS17 (121345873): small subunit ribosomal protein S17 [K02961]
- RPS17 (121343400): small subunit ribosomal protein S17e [K02962]
- MRPS18A (121335856): small subunit ribosomal protein S18 [K02963]
- MRPS18C (121339844): small subunit ribosomal protein S18 [K02963]
- 121343213: small subunit ribosomal protein S19e [K02966]
- RPS19 (121346539): small subunit ribosomal protein S19e [K02966]
- MRPS2 (121336859): small subunit ribosomal protein S2 [K02967]
- RPS20 (121340304): small subunit ribosomal protein S20e [K02969]
- MRPS21 (121335693): small subunit ribosomal protein S21 [K02970]
- RPS21 (121342979): small subunit ribosomal protein S21e [K02971]
- RPS23 (121347769): small subunit ribosomal protein S23e [K02973]
- RPS24 (121336051): small subunit ribosomal protein S24e [K02974]
- RPS27A (121342655): ubiquitin-40S ribosomal protein S27a [K02977]
- RPS27 (121335641): small subunit ribosomal protein S27e [K02978]
- RPS27L (121343419): small subunit ribosomal protein S27e [K02978]
- RPS28 (121345754): small subunit ribosomal protein S28e [K02979]
- RPS29 (121338809): small subunit ribosomal protein S29e [K02980]
- RPS2 (121334579): small subunit ribosomal protein S2e [K02981]
- RPS3A (121348430): small subunit ribosomal protein S3Ae [K02984]
- RPS3 (121344696): small subunit ribosomal protein S3e [K02985]
- 121346457: small subunit ribosomal protein S4e [K02987]
- MRPS5 (121335885): small subunit ribosomal protein S5 [K02988]
- RPS5 (121342700): small subunit ribosomal protein S5e [K02989]
- MRPS6 (121334715): small subunit ribosomal protein S6 [K02990]
- RPS6 (121333048): 40S ribosomal protein S6 [K02991]
- MRPS7 (121338252): small subunit ribosomal protein S7 [K02992]
- RPS7 (121344341): small subunit ribosomal protein S7e [K02993]
- RPS8 (121345185): small subunit ribosomal protein S8e [K02995]
- MRPS9 (121343220): small subunit ribosomal protein S9 [K02996]
- RPS9 (121343235): small subunit ribosomal protein S9e [K02997]
- RPSA (121337648): small subunit ribosomal protein SAe [K02998]
- RACK1 (121338696): receptor of activated protein C kinase 1 [K14753]
- MRPL58 (121338500): peptidyl-tRNA hydrolase ICT1, mitochondrial [K15033; EC 3.1.1.29]
- MRPS18B (121339771): small subunit ribosomal protein S18b, mitochondrial [K16174]
- AURKAIP1 (121344065): aurora kinase A-interacting protein [K16830]
- MRPS22 (121342101): small subunit ribosomal protein S22 [K17401]
- MRPS23 (121347029): small subunit ribosomal protein S23 [K17402]
- MRPS24 (121336015): small subunit ribosomal protein S24 [K17403]
- MRPS25 (121347249): small subunit ribosomal protein S25 [K17404]
- MRPS26 (121335213): small subunit ribosomal protein S26 [K17405]
- MRPS27 (121347901): small subunit ribosomal protein S27 [K17406]
- DAP3 (121332185): small subunit ribosomal protein S29 [K17408]
- MRPS30 (121346646): small subunit ribosomal protein S30 [K17409]
- MRPS31 (121337322): small subunit ribosomal protein S31 [K17410]
- MRPS33 (121332926): small subunit ribosomal protein S33 [K17411]
- MRPS34 (121338412): small subunit ribosomal protein S34 [K17412]
- MRPS35 (121332919): small subunit ribosomal protein S35 [K17413]
- KGD4 (121341301): small subunit ribosomal protein S36 [K17414]
- MRPL37 (121345197): large subunit ribosomal protein L37 [K17418]
- MRPL38 (121338275): large subunit ribosomal protein L38 [K17419]
- MRPL39 (121341350): large subunit ribosomal protein L39 [K17420]
- MRPL41 (121337145): large subunit ribosomal protein L41 [K17422]
- MRPL42 (121338663): large subunit ribosomal protein L42 [K17423]
- MRPL43 (121341775): large subunit ribosomal protein L43 [K17424]
- MRPL44 (121341092): large subunit ribosomal protein L44 [K17425; EC 3.1.26.-]
- MRPL46 (121343359): large subunit ribosomal protein L46 [K17427]
- MRPL47 (121336544): large subunit ribosomal protein L47 [K17428]
- MRPL48 (121344719): large subunit ribosomal protein L48 [K17429]
- MRPL49 (121341313): large subunit ribosomal protein L49 [K17430]
- MRPL50 (121338573): large subunit ribosomal protein L50 [K17431]
- MRPL51 (121339234): large subunit ribosomal protein L51 [K17432]
- MRPL54 (121346024): large subunit ribosomal protein L54 [K17435]
- MRPL55 (121338162): large subunit ribosomal protein L55 [K17436]
- PTCD3 (121335157): pentatricopeptide repeat domain-containing protein 3 (small subunit ribosomal protein S39) [K17659]
